Complex: Predicted complex HSPA12B-MCM3AP-MGARP-SLC25A16 and others
Organism: Homo sapiens
Complex Portal accession: CPX-16635

Components:
MCM3AP (Germinal-center associated nuclear protein, UniProt O60318)
SLC25A16 (Mitochondrial coenzyme A transporter SLC25A16, UniProt P16260)
MGARP (Protein MGARP, UniProt Q8TDB4)
HSPA12B (Heat shock 70 kDa protein 12B, UniProt Q96MM6)
STK33 (Serine/threonine-protein kinase 33, UniProt Q9BYT3)

hu.MAP: huMAP3_01195.1
Evidence: machine learning method evidence used in automatic assertion (ECO:0008004)